One subsystem of AGORA2 Klebsiella oxytoca ERR2221287, a genome-scale metabolic model of Klebsiella oxytoca ERR2221287, version 2.01: 27 reactions and 27 genes.
Reactions are grouped by the subsystem they have in other AGORA2 strains.

- 2-Hydroxy-3-keto-5-methylthiopentenyl-1-phosphate -> 2,3-diketo-5-methylthio-1-phosphopentane in the cytoplasm. 2-Hydroxy-3-keto-5-methylthiopentenyl-1-phosphate isomerase (EC 5.3.2.5), encoded by ERR2221287.contigs.RAST.CDS.4473.
- 2,3-diketo-5-methylthio-1-phosphopentane + Water -> 1,2-Dihydroxy-5-(Methylthio)Pent-1-En-3-One + proton + hydrogenphosphate in the cytoplasm. Acireductone Synthase (Homo Sapiens), encoded by ERR2221287.contigs.RAST.CDS.4473.
- 1,2-Dihydroxy-5-(Methylthio)Pent-1-En-3-One + O2 -> 2-keto-4-methylthiobutyrate + Formate + proton in the cytoplasm. Acireductone Dixoygenase 1 (Homo Sapiens), encoded by ERR2221287.contigs.RAST.CDS.4472.
- 2-keto-4-methylthiobutyrate + L-glutamate -> 2-Oxoglutarate + L-methionine in the cytoplasm. 2-keto-4-methylthiobutyrate transamination (EC 2.6.1.5, 2.6.1.57), encoded by ERR2221287.contigs.RAST.CDS.4474.
- ATP + Water + L-methionine -> S-Adenosyl-L-methionine + hydrogenphosphate + Diphosphate in the cytoplasm. Methionine Adenosyltransferase (EC 2.5.1.6), encoded by ERR2221287.contigs.RAST.CDS.1839.
- 5 Methyltetrahydropteroyltri L glutamate + S-Adenosyl-L-homocysteine + proton <-> S-Adenosyl-L-methionine + Tetrahydropteroyltri L glutamate in the cytoplasm. Methyltransferase (EC 2.1.1.-), encoded by ERR2221287.contigs.RAST.CDS.5229 or ERR2221287.contigs.RAST.CDS.2602.
- S-Adenosyl-L-methionine + L-homocysteine -> S-Adenosyl-L-homocysteine + proton + L-methionine in the cytoplasm. homocysteine S-methyltransferase (EC 2.1.1.10), encoded by ERR2221287.contigs.RAST.CDS.2965.
- S-Adenosyl-L-homocysteine + Water <-> Adenosine + L-homocysteine in the cytoplasm. Adenosylhomocysteinase (EC 3.3.1.1), encoded by ERR2221287.contigs.RAST.CDS.2014.
- L-homocysteine + L-serine -> L-cystathionine + Water in the cytoplasm. Cystathionine Beta-Synthase (EC 4.2.1.22), encoded by ERR2221287.contigs.RAST.CDS.1795.
- L-cystathionine + Water -> 2-Oxobutanoate + L-cysteine + Ammonium in the cytoplasm. Cystathionine G-Lyase (EC 4.4.1.1), encoded by ERR2221287.contigs.RAST.CDS.4135 or ERR2221287.contigs.RAST.CDS.1794.
- Water + O-Succinyl-L-homoserine <-> 2-Oxobutanoate + proton + Ammonium + Succinate in the cytoplasm. O-succinylhomoserine lyase (elimination), reversible (EC 4.2.99.9), encoded by ERR2221287.contigs.RAST.CDS.525.
- L-cysteine + O-Succinyl-L-homoserine <-> L-cystathionine + proton + Succinate in the cytoplasm. O-succinylhomoserine lyase reversible (EC 4.2.99.9), encoded by ERR2221287.contigs.RAST.CDS.525.
- L-cystathionine + Water -> L-homocysteine + Ammonium + Pyruvate in the cytoplasm. cystathionine b-lyase (EC 4.4.1.8), encoded by ERR2221287.contigs.RAST.CDS.1776.
- L-homocysteine + S-Methyl-L-methionine -> proton + 2 L-methionine in the cytoplasm. Homocysteine Methyltransferase (EC 2.1.1.10), encoded by ERR2221287.contigs.RAST.CDS.2965.
- L-Methionine Sulfoxide + Reduced thioredoxin <-> Water + L-methionine + Oxidized thioredoxin in the cytoplasm. L-methionine-S-oxide reductase, reversible (EC 1.8.4.13, 1.8.4.14), encoded by ERR2221287.contigs.RAST.CDS.3440.
- 5-Methyltetrahydrofolate + L-homocysteine <-> proton + L-methionine + 5,6,7,8-Tetrahydrofolate in the cytoplasm. 5-MethyltetrahydrofolateL-homocysteine S-methyltransferase (EC 2.1.1.13), encoded by ERR2221287.contigs.RAST.CDS.3226.
- O-Acetyl-L-serine + Reduced thioredoxin + thiosulfate(2-) <-> Acetate + L-cysteine + proton + Sulfite + Oxidized thioredoxin in the cytoplasm. cysteine synthase (Thiosulfate) (EC 2.5.1.47), encoded by ERR2221287.contigs.RAST.CDS.1321.
- L-cysteine + Water -> Hydrogen sulfide + Ammonium + Pyruvate in the cytoplasm. Cysteine Desulfhydrase (EC 4.4.1.1), encoded by ERR2221287.contigs.RAST.CDS.4135 or ERR2221287.contigs.RAST.CDS.1794 or ERR2221287.contigs.RAST.CDS.1776.
- O-Acetyl-L-serine + Hydrogen sulfide -> Acetate + L-cysteine + proton in the cytoplasm. cysteine synthase (EC 2.5.1.47), encoded by ERR2221287.contigs.RAST.CDS.1321 or ERR2221287.contigs.RAST.CDS.1331 or ERR2221287.contigs.RAST.CDS.2828.
- O-Acetyl-L-homoserine + L-cysteine -> Acetate + L-cystathionine + proton in the cytoplasm. O-Acetyl-L-homoserine succinate-lyase (adding cysteine) (EC 2.5.1.48), encoded by ERR2221287.contigs.RAST.CDS.525.
- 5 Methyltetrahydropteroyltri L glutamate + L-homocysteine -> L-methionine + Tetrahydropteroyltri L glutamate in the cytoplasm. 5 methyltetrahydropteroyltriglutamate homocysteine S methyltransferase (EC 2.1.1.14), encoded by ERR2221287.contigs.RAST.CDS.2602 or ERR2221287.contigs.RAST.CDS.5229.
- S-Adenosyl-L-homocysteine + Water <-> Adenine + S-Ribosyl-L-homocysteine in the cytoplasm. S-adenosylhomocysteine nucleosidase reversible (EC 3.2.2.9), encoded by ERR2221287.contigs.RAST.CDS.1618 and ERR2221287.contigs.RAST.CDS.1618.
- S-Ribosyl-L-homocysteine -> 4,5-dihydroxy-2,3-pentanedione + L-homocysteine in the cytoplasm. S-ribosylhomocysteine cleavage enzyme (EC 4.4.1.21), encoded by ERR2221287.contigs.RAST.CDS.943.
- L-homoserine + Succinyl-CoA -> Coenzyme A + O-Succinyl-L-homoserine in the cytoplasm. homoserine O-succinyltransferase (EC 2.3.1.46), encoded by ERR2221287.contigs.RAST.CDS.3220.
- Phosphoadenosine phosphosulfate + Reduced thioredoxin -> 2 proton + adenosine 3,5-bismonophosphate(4-) + Sulfite + Oxidized thioredoxin in the cytoplasm. RE3009C, encoded by unknown gene and ERR2221287.contigs.RAST.CDS.3692.
- Acetyl-CoA + L-serine -> O-Acetyl-L-serine + Coenzyme A in the cytoplasm. Serine acetyltransferase (EC 2.3.1.30), encoded by ERR2221287.contigs.RAST.CDS.5512 or ERR2221287.contigs.RAST.CDS.706.
- L-serine -> Ammonium + Pyruvate in the cytoplasm. L-Serine Ammonia-Lyase Ec:4.3.1.17, encoded by (ERR2221287.contigs.RAST.CDS.3900 or ERR2221287.contigs.RAST.CDS.3718 or ERR2221287.contigs.RAST.CDS.5033) and (ERR2221287.contigs.RAST.CDS.5033 or ERR2221287.contigs.RAST.CDS.3718 or ERR2221287.contigs.RAST.CDS.3900).

Subsystem: Methionine and cysteine metabolism